A KEGG organism pathway
Organism: Lentilactobacillus laojiaonis (Prokaryotes > Bacteria > Bacilli > Lentilactobacillus)
The steps and any description are KEGG's general ones. This genome's genes are matched to them by orthology.
Only part of this genome's gene assignments is listed here.

Reactions:
Benzoyl phosphate => Benzoate. Benzoyl phosphate + H2O <=> Benzoate + Orthophosphate (R01421, EC 3.6.1.7). Catalysed by acylphosphatase: LHL71_02560.

This pathway is Aminobenzoate degradation - Lentilactobacillus laojiaonis.
KEGG pathway llao00627
Class: Metabolism > Xenobiotics biodegradation and metabolism
